Organism: Oryza sativa ssp. japonica
Source: MapMan bin assignment (PLAZA 5.0)

Genes assigned to this bin (7):
LOC4326857, LOC4346680, LOC4345367, LOC4325474, LOC4325649, LOC4339523, LOC4345366

MapMan bin: Lipid metabolism > glycerolipid biosynthesis > diacylglycerol > phosphatidate phosphatase (LPP-alpha)
Identifier: 5.2.2.1
Parent bin: Lipid metabolism > glycerolipid biosynthesis > diacylglycerol
